Mycolic acid biosynthesis in Rubrobacter tropicus

Class: Lipid metabolism. Proteins placed by automatic annotation (unreviewed entries).

Member: enoyl-[acyl-carrier-protein] reductase (NADH) (EC 1.3.1.9). Genes: fabI (GBA63_06600, A0A6G8Q7E9)
  a 2,3-saturated acyl-[ACP] + NAD(+) = a (2E)-enoyl-[ACP] + NADH + H(+) [RHEA:10240]
